# Nucleotide excision repair - Clostridium bornimense
KEGG pathway clt03420
Organism: Clostridium bornimense (Prokaryotes > Bacteria > Clostridia > Clostridium)
Projected from a reference pathway through KEGG orthologs, so not all of it need apply to this organism.
Class: Genetic Information Processing > Replication and repair

## Genes
- mfd (CM240_2528): Transcription-repair-coupling factor [K03723; EC 5.6.2.4]
- uvrA (CM240_0523): UvrABC system protein A [K03701]
- uvrB (CM240_0522): UvrABC system protein B [K03702]
- uvrC (CM240_0527): UvrABC system protein C [K03703]
- CM240_0895: UvrD/REP helicase [K03657; EC 5.6.2.4]
- CM240_1206: UvrD/REP helicase [K03657; EC 5.6.2.4]
- CM240_1352: Superfamily I DNA helicase (rep-like helicase) [K03657; EC 5.6.2.4]
- pcrA (CM240_2193): ATP-dependent DNA helicase PcrA [K03657; EC 5.6.2.4]
- polA (CM240_1527): DNA polymerase I [K02335; EC 2.7.7.7]
- ligA2 (CM240_2192): DNA ligase 2 [K01972; EC 6.5.1.2]
- CM240_1021: helicase c2 [K10844; EC 5.6.2.3]
